Formaldehyde assimilation via RuMP pathway in Pyrococcus yayanosii CH1

Class: One-carbon metabolism. Proteins placed by automatic annotation (unreviewed entries).

Sub-pathway: D-fructose 6-phosphate from D-ribulose 5-phosphate and formaldehyde
Step 1 of 2: 3-hexulose-6-phosphate synthase (EC 4.1.2.43). Genes: PYCH_13020 (F8AFK8)
  D-ribulose 5-phosphate + formaldehyde = D-arabino-hex-3-ulose 6-phosphate [RHEA:25201]
